One subsystem of EMBL GEMs Nitrolancea hollandica Lb, a genome-scale metabolic model of Nitrolancea hollandica Lb: 20 reactions and 23 genes.
The model file names no subsystems; reactions are grouped by the subsystem or pathway that their identifiers have in BiGG, VMH, KEGG or MetaCyc, so a group may be only a fragment of its pathway.

1. 3-deoxy-D-arabino-heptulosonate 7-phosphate synthetase, EC 2.5.1.54
   D-Erythrose 4-phosphate + H2O + Phosphoenolpyruvate → 2-Dehydro-3-deoxy-D-arabino-heptonate 7-phosphate + Phosphate  (cytosol)
   Genes: WP_008477874.1

2. 3-dehydroquinate synthase, EC 4.2.3.4
   2-Dehydro-3-deoxy-D-arabino-heptonate 7-phosphate → 3-Dehydroquinate + Phosphate  (cytosol)
   Genes: WP_008475503.1

3. 3-dehydroquinate dehydratase, irreversible, EC 4.2.1.10
   3-Dehydroquinate → 3-Dehydroshikimate + H2O  (cytosol)
   Genes: WP_008476603.1

4. Shikimate dehydrogenase, EC 1.1.1.282
   3-Dehydroshikimate + H+ + NADPH ⇌ NADP+ + Shikimate  (cytosol)
   Genes: WP_008480042.1

5. Shikimate kinase, EC 2.7.1.71
   ATP + Shikimate → ADP + H+ + Shikimate 5-phosphate  (cytosol)

6. 3-phosphoshikimate 1-carboxyvinyltransferase, EC 2.5.1.19
   Phosphoenolpyruvate + Shikimate 5-phosphate ⇌ 5-O-(1-Carboxyvinyl)-3-phosphoshikimate + Phosphate  (cytosol)
   Genes: WP_008477529.1

7. Chorismate synthase, EC 4.2.3.5
   5-O-(1-Carboxyvinyl)-3-phosphoshikimate → Chorismate + Phosphate  (cytosol)
   Genes: WP_008477600.1

8. Anthranilate synthase, EC 4.1.3.27
   Chorismate + L-Glutamine → Anthranilate + L-Glutamate + H+ + Pyruvate  (cytosol)
   Genes: (WP_008477537.1 and WP_040667113.1) or (WP_040667113.1 and WP_083856681.1)

9. Anthranilate phosphoribosyltransferase, EC 2.4.2.18
   Anthranilate + 5-Phospho-alpha-D-ribose 1-diphosphate → Diphosphate + N-(5-Phospho-D-ribosyl)anthranilate  (cytosol)
   Genes: WP_008477865.1

10. Phosphoribosylanthranilate isomerase (irreversible), EC 5.3.1.24
   N-(5-Phospho-D-ribosyl)anthranilate → 1-(2-Carboxyphenylamino)-1-deoxy-D-ribulose 5-phosphate  (cytosol)
   Genes: WP_008477867.1

11. Indole-3-glycerol-phosphate synthase, EC 4.1.1.48
   1-(2-Carboxyphenylamino)-1-deoxy-D-ribulose 5-phosphate + H+ → C'-(3-Indolyl)-glycerol 3-phosphate + CO2 + H2O  (cytosol)
   Genes: WP_008477866.1

12. Tryptophan synthase (indoleglycerol phosphate), EC 4.2.1.20
   C'-(3-Indolyl)-glycerol 3-phosphate + L-Serine → Glyceraldehyde 3-phosphate + H2O + L-Tryptophan  (cytosol)
   Genes: WP_008477871.1 or (WP_008477868.1 and WP_008477871.1) or (WP_008477871.1 and WP_008479631.1)

13. Tryptophan synthase (indoleglycerol phosphate), EC 4.2.1.20
   C'-(3-Indolyl)-glycerol 3-phosphate → Glyceraldehyde 3-phosphate + Indole  (cytosol)
   Genes: WP_008477871.1

14. Tryptophan synthase (indole), EC 4.2.1.20
   Indole + L-Serine → H2O + L-Tryptophan  (cytosol)
   Genes: WP_008477868.1 or WP_008479631.1

15. Phenylalanine transaminase, EC 2.6.1.9
   2-Oxoglutarate + L-Phenylalanine ⇌ L-Glutamate + Phenylpyruvate  (cytosol)
   Genes: WP_008474642.1 or WP_008475174.1 or WP_008475678.1 or WP_008477356.1 or WP_008479440.1

16. Tyrosine transaminase, EC 2.6.1.1, 2.6.1.5, 2.6.1.57
   2-Oxoglutarate + L-Tyrosine ⇌ 3-(4-Hydroxyphenyl)pyruvate + L-Glutamate  (cytosol)
   Genes: WP_008474642.1 or WP_008477356.1 or WP_008479440.1

17. Chorismate mutase, EC 5.4.99.5
   Chorismate → Prephenate  (cytosol)
   Genes: WP_008477563.1 or WP_008477873.1

18. Prephenate dehydrogenase, EC 1.3.1.12
   NAD+ + Prephenate → 3-(4-Hydroxyphenyl)pyruvate + CO2 + NADH  (cytosol)
   Genes: WP_008474546.1

19. Prephenate dehydratase, EC 4.2.1.91
   H+ + Prephenate → CO2 + H2O + Phenylpyruvate  (cytosol)
   Genes: WP_008477563.1

20. Indole 3 pyruvate decarboxylase, EC 4.1.1.74
   H+ + Indolepyruvate ⇌ CO2 + Indole 3 acetaldehyde  (cytosol)

Genes: WP_008477865.1, WP_008477537.1, WP_040667113.1, WP_083856681.1, WP_008477563.1, WP_008477873.1, WP_008477600.1, WP_008477874.1, WP_008475503.1, WP_008476603.1, WP_008477866.1, WP_008474642.1, WP_008475174.1, WP_008475678.1, WP_008477356.1, WP_008479440.1, WP_008474546.1, WP_008477867.1, WP_008477529.1, WP_008480042.1, WP_008477871.1, WP_008477868.1, WP_008479631.1

Subsystem: Tyrosine, Tryptophan, and Phenylalanine Metabolism